# Amino acid metabolism > degradation > aromatic amino acid > tyrosine > homogentisate dioxygenase

Organism: Asparagus officinalis
Source: MapMan bin assignment (PLAZA 5.0)

Genes assigned to this bin (1):
- evm.TU.AsparagusV1_06.1075.V1.1

Identifier: 4.2.8.4.2
Parent bin: Amino acid metabolism > degradation > aromatic amino acid > tyrosine
